A KEGG organism pathway
Organism: Enterobacter bugandensis (Prokaryotes > Bacteria > Enterobacteria > Enterobacter)
Genes are placed on KEGG's reference pathway by orthology. The organism may not use every step.

[Interactions and regulation (reference wiring, genes placed by orthology)]
* Sulfate/Thiosulfate is linked to the complex of cysA + cysW + cysT + FAI37_12970 [cysP] (relation type not given).
* Orthophosphate is linked to the complex of pstB + pstA + pstC + pstS (relation type not given).
* Nitrate/Nitrite/Cyanate is linked to the complex of FAI37_16375 [nrtC] + ntrB + FAI37_16365 [nrtA] (relation type not given).
* L-Lysine/L-Arginine/L-Ornithine is linked to the complex of argT/FAI37_18460 [argT] + hisQ + hisM + hisP (relation type not given).
* L-Glutamine is linked to the complex of glnQ + glnP + glnH (relation type not given).
* Orthophosphoric monoester is linked to the complex of phnC + phnE + phnD (relation type not given).
* L-Histidine is linked to the complex of hisP + hisQ + hisM + hisJ (relation type not given).
* Taurine is linked to the complex of tauB + tauC + tauA (relation type not given).
* Alkanesulfonate is linked to the complex of ssuB + ssuC + FAI37_21830 [ssuA] (relation type not given).
* L-Arginine is linked to the complex of artP + artQ + artM + FAI37_22280 [artI] + FAI37_22295 [artJ] (relation type not given).
* L-Glutamate/L-Aspartate is linked to the complex of FAI37_00430 [gltL] + FAI37_00420 [gltJ] + gltK + FAI37_00415 [gltI] (relation type not given).
* Spermidine/Putrescine is linked to the complex of potA + potB + potC + potD (relation type not given).
* Thiamine is linked to the complex of thiQ + thiP + FAI37_03090 [thiB] (relation type not given).
* Fe3+ is linked to the complex of FAI37_10930 [afuC] + FAI37_10935 [afuB] + FAI37_10940 [afuA] (relation type not given).
* Molybdate is linked to the complex of modF + modC + modB + modA/FAI37_14900 [modA] (relation type not given).
* L-Cystine is linked to the complex of yecC + tcyL + tcyJ (relation type not given).
* L-Amino acid is linked to the complex of FAI37_08915 [aapP] + FAI37_08920 [aapM] + FAI37_08925 [aapQ] + FAI37_08930 [aapJ] (relation type not given).
* Lipoprotein is linked to the complex of lolD + lolE/lolC (relation type not given).
* Putrescine is linked to the complex of potI + potG + potF + potH (relation type not given).
* Lipopolysaccharide is linked to the complex of lptB + lptG + lptF (relation type not given).
* Maltose/Maltodextrin is linked to the complex of malK/FAI37_16895 [msmX] + malG + malF + malE (relation type not given).
* Betaine/Choline/L-Proline is linked to the complex of proV + proW + proX (relation type not given).
* Betaine/Choline/L-Proline is linked to the complex of osmV/FAI37_14170 [opuA] + osmY group (osmY, osmW, FAI37_14165 [opuBD], FAI37_14175 [opuBD]) + osmX/FAI37_14160 [opuC] (relation type not given).
* Galactose oligosaccharide/Cyclomaltodextrin/Maltodextrin is linked to malK/FAI37_16895 [msmX] (relation type not given).
* L-Valine/L-Leucine/L-Isoleucine is linked to the complex of livF/FAI37_15230 [livF]/FAI37_17655 [livF] + livG/FAI37_15235 [livG]/FAI37_17660 [livG] + livM/FAI37_05185 [livM]/FAI37_17665 [livM] + livH/FAI37_15245 [livH]/FAI37_17670 [livH] + livk group (livk, FAI37_05210 [livK], FAI37_15250 [livK], FAI37_17650 [livK]) (relation type not given).
* Melibiose/Raffinose/Isomaltotriose is linked to FAI37_16895 [msmX] (relation type not given).
* Mannitol/D-Sorbitol is linked to malK/FAI37_16895 [msmX] (relation type not given).
* D-Methionine is linked to the complex of metN/FAI37_19830 [metN] + metI/FAI37_19825 [metI] + metQ/nlpA/FAI37_19820 [metQ] (relation type not given).
* Urea is linked to the complex of urtE/FAI37_22825 [urtE] + urtD + urtC + urtB + urtA (relation type not given).
* Sucrose/Maltose/alpha,alpha-Trehalose is linked to FAI37_16895 [msmX] (relation type not given).
* Oligopeptide is linked to the complex of oppF + FAI37_16520 [oppD] + oppC + oppB + oppA/FAI37_16945 [oppA]/FAI37_21635 [oppA] (relation type not given).
* Dipeptide/Heme/5-Aminolevulinate is linked to the complex of dppF + dppD + dppC + dppB + FAI37_05625 [dppA]/FAI37_17450 [dppA]/FAI37_18425 [dppA] (relation type not given).
* alpha,alpha-Trehalose/Maltose is linked to malK (relation type not given).
* Glutathione is linked to the complex of gsiA + gsiD + gsiC + gsiB (relation type not given).
* Cellobiose is linked to FAI37_16895 [msmX] (relation type not given).
* alpha-1,5-L-Arabinobiose/alpha-1,5-L-Arabinotriose/alpha-1,5-L-Arabinotetraose is linked to FAI37_16895 [msmX] (relation type not given).
* Chitobiose is linked to FAI37_16895 [msmX] (relation type not given).
* Phospholipid is linked to the complex of mlaF + mlaE + mlaC + mlaD + mlaB (relation type not given).
* Vitamin B12 is linked to the complex of btuD + btuC + btuF (relation type not given).
* Coelichelin/Fe-enterobactin is linked to the complex of fepB + fepD + fepC + fepG (relation type not given).
* Fe(III)hydroxamate is linked to the complex of fhuD + fhuB + fhuC (relation type not given).
* D-Glucose/D-Mannose is linked to FAI37_16895 [msmX] (relation type not given).
* Zinc cation is linked to the complex of znuC + znuB + znuA (relation type not given).
* Fe2+/Manganese is linked to the complex of FAI37_00785 [sitB] + FAI37_00775 [sitD] + sitC + FAI37_00790 [sitA] (relation type not given).
* L-Arabinose is linked to the complex of FAI37_15305 [araG] + araH + FAI37_15300 [araF] (relation type not given).
* Methyl beta-D-galactoside is linked to the complex of mglA + mglC + mglB (relation type not given).
* D-Xylose is linked to the complex of FAI37_05770 [xylG] + FAI37_05775 [xylH] + xylF (relation type not given).
* AI-2/D-Ribose/D-Xylose is linked to the complex of rbsA/FAI37_04885 [rbsA] + rbsC/FAI37_04890 [rbsC] + rbsB/FAI37_04895 [rbsB] (relation type not given).
* D-Galactofuranose is linked to the complex of ytfQ + FAI37_04265 [ytfR] + yjfF/FAI37_04260 [ytfT] (relation type not given).
* AI-2 is linked to the complex of lsrA + FAI37_09810 [lsrD] + lsrC + lsrB (relation type not given).
* sn-Glycerol 3-phosphate is linked to the complex of FAI37_05150 [ugpC] + ugpE + ugpA + ugpB (relation type not given).
* myo-Inositol is linked to the complex of FAI37_12705 [iatA] + FAI37_12710 [iatP] + FAI37_12700 [ibpA] (relation type not given).

[Genes]
* livG (FAI37_05180): high-affinity branched-chain amino acid ABC transporter ATP-binding protein LivG [K01995]
* FAI37_15235: ATP-binding cassette domain-containing protein [K01995]
* FAI37_17660: ABC transporter ATP-binding protein [K01995]
* livF (FAI37_05175): high-affinity branched-chain amino acid ABC transporter ATP-binding protein LivF [K01996]
* FAI37_15230: ABC transporter ATP-binding protein [K01996]
* FAI37_17655: ABC transporter ATP-binding protein [K01996]
* livH (FAI37_05190): high-affinity branched-chain amino acid ABC transporter permease LivH [K01997]
* FAI37_15245: branched-chain amino acid ABC transporter permease [K01997]
* FAI37_17670: branched-chain amino acid ABC transporter permease [K01997]
* FAI37_05185: high-affinity branched-chain amino acid ABC transporter permease LivM [K01998]
* livM (FAI37_15240): high-affinity branched-chain amino acid ABC transporter permease LivM [K01998]
* FAI37_17665: ABC transporter ATP-binding protein [K01998]
* livk (FAI37_05195): high-affinity branched-chain amino acid ABC transporter substrate-binding protein LivK [K01999]
* FAI37_05210: branched-chain amino acid ABC transporter substrate-binding protein [K01999]
* FAI37_15250: branched-chain amino acid ABC transporter substrate-binding protein [K01999]
* FAI37_17650: branched-chain amino acid ABC transporter substrate-binding protein [K01999]
* proV (FAI37_11765): glycine betaine/L-proline ABC transporter ATP-binding protein ProV [K02000; EC 7.6.2.9]
* proW (FAI37_11760): glycine betaine/L-proline ABC transporter permease ProW [K02001]
* proX (FAI37_11755): glycine betaine/L-proline ABC transporter substrate-binding protein ProX [K02002]
* FAI37_10930: ABC transporter ATP-binding protein [K02010; EC 7.2.2.7]
* FAI37_10935: iron ABC transporter permease [K02011]
* FAI37_10940: ABC transporter substrate-binding protein [K02012]
* modC (FAI37_22905): molybdenum ABC transporter ATP-binding protein ModC [K02017; EC 7.3.2.5]
* modB (FAI37_22910): molybdate ABC transporter permease subunit [K02018]
* FAI37_14900: ABC transporter substrate-binding protein [K02020]
* modA (FAI37_22915): molybdate ABC transporter substrate-binding protein [K02020]
* pstB (FAI37_06720): phosphate ABC transporter ATP-binding protein PstB [K02036; EC 7.3.2.1]
* pstC (FAI37_06730): phosphate ABC transporter permease PstC [K02037]
* pstA (FAI37_06725): phosphate ABC transporter permease PstA [K02038]
* pstS (FAI37_06735): phosphate ABC transporter substrate-binding protein PstS [K02040]
* phnC (FAI37_04805): phosphonate ABC transporter ATP-binding protein [K02041; EC 7.3.2.2]
* phnE (FAI37_04815): phosphonate ABC transporter, permease protein PhnE [K02042]
* phnD (FAI37_04810): phosphonate ABC transporter substrate-binding protein [K02044]
* cysA (FAI37_12985): sulfate/thiosulfate ABC transporter ATP-binding protein CysA [K02045; EC 7.3.2.3]
* cysT (FAI37_12975): sulfate/thiosulfate ABC transporter permease CysT [K02046]
* cysW (FAI37_12980): sulfate/thiosulfate ABC transporter permease CysW [K02047]
* FAI37_12970: sulfate ABC transporter substrate-binding protein [K02048]
* thiQ (FAI37_03100): thiamine ABC transporter ATP-binding protein ThiQ [K02062; EC 7.6.2.15]
* thiP (FAI37_03095): thiamine/thiamine pyrophosphate ABC transporter permease ThiP [K02063]
* FAI37_03090: thiamine ABC transporter substrate binding subunit [K02064]
* mlaF (FAI37_09310): phospholipid ABC transporter ATP-binding protein MlaF [K02065]
* mlaE (FAI37_09315): lipid asymmetry maintenance ABC transporter permease subunit MlaE [K02066]
* mlaD (FAI37_09320): outer membrane lipid asymmetry maintenance protein MlaD [K02067]
* metN (FAI37_02400): methionine ABC transporter ATP-binding protein MetN [K02071]
* FAI37_19830: ATP-binding cassette domain-containing protein [K02071]
* metI (FAI37_02405): methionine ABC transporter permease MetI [K02072]
* FAI37_19825: ABC transporter permease [K02072]
* metQ (FAI37_02410): methionine ABC transporter substrate-binding lipoprotein MetQ [K02073]
* nlpA (FAI37_06325): lipoprotein NlpA [K02073]
* FAI37_19820: methionine ABC transporter substrate-binding protein [K02073]
* tcyJ (FAI37_15160): cystine ABC transporter substrate-binding protein [K02424]
* macB (FAI37_22105): macrolide ABC transporter ATP-binding protein/permease MacB [K05685; EC 7.6.2.-]
* modF (FAI37_22930): molybdate ABC transporter ATP-binding protein ModF [K05776]
* ugpB (FAI37_05165): sn-glycerol-3-phosphate ABC transporter substrate-binding protein UgpB [K05813]
* ugpA (FAI37_05160): sn-glycerol-3-phosphate ABC transporter permease UgpA [K05814]
* ugpE (FAI37_05155): sn-glycerol-3-phosphate ABC transporter permease UgpE [K05815]
* FAI37_05150: sn-glycerol-3-phosphate import ATP-binding protein UgpC [K05816; EC 7.6.2.10]
* FAI37_14160: ABC transporter substrate-binding protein [K05845]
* osmX (FAI37_19150): osmoprotectant ABC transporter substrate-binding protein OsmX [K05845]
* FAI37_14165: ABC transporter permease [K05846]
* FAI37_14175: ABC transporter permease [K05846]
* osmY (FAI37_19145): osmoprotectant ABC transporter permease OsmY [K05846]
* osmW (FAI37_19155): osmoprotectant ABC transporter permease OsmW [K05846]
* FAI37_14170: ABC transporter ATP-binding protein [K05847; EC 7.6.2.9]
* osmV (FAI37_19160): osmoprotectant ABC transporter ATP-binding protein OsmV [K05847; EC 7.6.2.9]
* btuC (FAI37_20145): vitamin B12 ABC transporter permease BtuC [K06073]
* btuD (FAI37_20135): vitamin B12 ABC transporter ATP-binding protein BtuD [K06074; EC 7.6.2.8]
* FAI37_13855: multidrug ABC transporter permease/ATP-binding protein [K06159]
* rbsD (FAI37_06855): D-ribose pyranase [K06726; EC 5.4.99.62]
* btuF (FAI37_02610): vitamin B12 ABC transporter substrate-binding protein BtuF [K06858]
* lptB (FAI37_09280): LPS export ABC transporter ATP-binding protein [K06861; EC 7.5.2.5]
* lptF (FAI37_09230): LPS export ABC transporter permease LptF [K07091]
* mlaB (FAI37_09330): lipid asymmetry maintenance protein MlaB [K07122]
* mlaC (FAI37_09325): phospholipid-binding protein MlaC [K07323]
* lolE (FAI37_20885): lipoprotein-releasing ABC transporter permease subunit LolE [K09808]
* lolC (FAI37_20895): lipoprotein-releasing ABC transporter permease subunit LolC [K09808]
* lolD (FAI37_20890): lipoprotein-releasing ABC transporter ATP-binding protein LolD [K09810; EC 7.6.2.-]
* ftsX (FAI37_05225): cell division protein FtsX [K09811]
* ftsE (FAI37_05230): cell division ATP-binding protein FtsE [K09812]
* znuA (FAI37_15530): zinc ABC transporter substrate-binding protein ZnuA [K09815]
* znuB (FAI37_15520): zinc ABC transporter permease subunit ZnuB [K09816]
* znuC (FAI37_15525): zinc ABC transporter ATP-binding protein ZnuC [K09817; EC 7.2.2.20]
* FAI37_08930: amino acid ABC transporter substrate-binding protein [K09969]
* FAI37_08925: amino acid ABC transporter permease [K09970]
* FAI37_08920: ABC transporter permease subunit [K09971]
* FAI37_08915: amino acid ABC transporter ATP-binding protein [K09972; EC 7.4.2.1]
* FAI37_22295: arginine ABC transporter substrate-binding protein [K09996]
* FAI37_22280: arginine ABC transporter substrate-binding protein [K09997]
* artM (FAI37_22290): arginine ABC transporter permease ArtM [K09998]
* artQ (FAI37_22285): arginine ABC transporter permease ArtQ [K09999]
* artP (FAI37_22275): arginine ABC transporter ATP-binding protein ArtP [K10000; EC 7.4.2.1]
* FAI37_00415: amino acid ABC transporter substrate-binding protein [K10001]
* gltK (FAI37_00425): glutamate/aspartate ABC transporter permease GltK [K10002]
* FAI37_00420: amino acid ABC transporter permease [K10003]
* FAI37_00430: amino acid ABC transporter ATP-binding protein [K10004; EC 7.4.2.1]
* tcyL (FAI37_15170): cystine ABC transporter permease [K10009]
* yecC (FAI37_15175): L-cystine ABC transporter ATP-binding protein YecC [K10010; EC 7.4.2.1]
* argT (FAI37_13485): lysine/arginine/ornithine ABC transporter substrate-binding protein ArgT [K10013]
* FAI37_18460: transporter substrate-binding domain-containing protein [K10013]
* hisJ (FAI37_13490): histidine ABC transporter substrate-binding protein HisJ [K10014]
* hisM (FAI37_13500): histidine ABC transporter permease HisM [K10015]
* hisQ (FAI37_13495): histidine ABC transporter permease HisQ [K10016]
* hisP (FAI37_13505): histidine ABC transporter ATP-binding protein HisP [K10017; EC 7.4.2.1]
* glnH (FAI37_22650): glutamine ABC transporter substrate-binding protein GlnH [K10036]
* glnP (FAI37_22655): glutamine ABC transporter permease GlnP [K10037]
* glnQ (FAI37_22660): glutamine ABC transporter ATP-binding protein GlnQ [K10038; EC 7.4.2.1]
* malE (FAI37_05310): maltose/maltodextrin ABC transporter substrate-binding protein MalE [K10108]
* malF (FAI37_05315): maltose ABC transporter permease MalF [K10109]
* malG (FAI37_05320): maltose ABC transporter permease MalG [K10110]
* malK (FAI37_05300): maltose/maltodextrin ABC transporter ATP-binding protein MalK [K10111; EC 7.5.2.-]
* FAI37_16895: ABC transporter ATP-binding protein [K10112; EC 7.5.2.-]
* FAI37_04895: transcriptional regulator [K10439]
* rbsB (FAI37_06870): ribose ABC transporter substrate-binding protein RbsB [K10439]
* FAI37_04890: ribose ABC transporter permease [K10440]
* rbsC (FAI37_06865): ribose ABC transporter permease [K10440]
* FAI37_04885: sugar ABC transporter ATP-binding protein [K10441; EC 7.5.2.7]
* rbsA (FAI37_06860): ribose ABC transporter ATP-binding protein RbsA [K10441; EC 7.5.2.7]
* FAI37_15300: arabinose ABC transporter substrate-binding protein [K10537]
* araH (FAI37_15310): L-arabinose ABC transporter permease AraH [K10538]
* FAI37_15305: L-arabinose ABC transporter ATP-binding protein AraG [K10539; EC 7.5.2.12]
* mglB (FAI37_14065): galactose/glucose ABC transporter substrate-binding protein MglB [K10540]
* mglC (FAI37_14075): galactose/methyl galactoside ABC transporter permease MglC [K10541]
* mglA (FAI37_14070): galactose/methyl galactoside ABC transporter ATP-binding protein MglA [K10542; EC 7.5.2.11]
* xylF (FAI37_05765): D-xylose ABC transporter substrate-binding protein [K10543]
* FAI37_05775: sugar ABC transporter permease [K10544]
* FAI37_05770: xylose ABC transporter ATP-binding protein [K10545; EC 7.5.2.10]
* lsrB (FAI37_09815): autoinducer 2 ABC transporter substrate-binding protein LsrB [K10555]
* lsrC (FAI37_09805): autoinducer 2 ABC transporter permease LsrC [K10556]
* FAI37_09810: autoinducer 2 import system permease LsrD [K10557]
* lsrA (FAI37_09800): autoinducer 2 ABC transporter ATP-binding protein LsrA [K10558]
* FAI37_04265: sugar ABC transporter ATP-binding protein [K10820; EC 7.5.2.9]
* oppF (FAI37_16525): murein tripeptide/oligopeptide ABC transporter ATP binding protein OppF [K10823]
* fhuC (FAI37_02645): Fe3+-hydroxamate ABC transporter ATP-binding protein FhuC [K10829; EC 7.2.2.16]
* tauB (FAI37_01915): taurine ABC transporter ATP-binding subunit [K10831; EC 7.6.2.7]
* potD (FAI37_20870): spermidine/putrescine ABC transporter substrate-binding protein PotD [K11069]
* potC (FAI37_20865): spermidine/putrescine ABC transporter permease PotC [K11070]
* potB (FAI37_20860): spermidine/putrescine ABC transporter permease PotB [K11071]
* potA (FAI37_20855): spermidine/putrescine ABC transporter ATP-binding protein PotA [K11072; EC 7.6.2.11]
* potF (FAI37_22335): spermidine/putrescine ABC transporter substrate-binding protein PotF [K11073]
* potI (FAI37_22320): putrescine ABC transporter permease PotI [K11074]
* potH (FAI37_22325): putrescine ABC transporter permease PotH [K11075]
* potG (FAI37_22330): putrescine ABC transporter ATP-binding subunit PotG [K11076; EC 7.6.2.16]
* msbA (FAI37_21945): lipid A ABC transporter ATP-binding protein/permease MsbA [K11085; EC 7.5.2.6]
* FAI37_00790: metal ABC transporter substrate-binding protein [K11604]
* sitC (FAI37_00780): iron/manganese ABC transporter permease subunit SitC [K11605]
* FAI37_00775: metal ABC transporter permease [K11606]
* FAI37_00785: manganese/iron ABC transporter ATP-binding protein [K11607]
* lptG (FAI37_09235): LPS export ABC transporter permease LptG [K11720]
* urtA (FAI37_18365): urea ABC transporter substrate-binding protein [K11959]
* urtB (FAI37_18360): urea ABC transporter permease subunit UrtB [K11960]
* urtC (FAI37_18355): urea ABC transporter permease subunit UrtC [K11961]
* urtD (FAI37_18350): urea ABC transporter ATP-binding protein UrtD [K11962]
* urtE (FAI37_18345): urea ABC transporter ATP-binding subunit UrtE [K11963]
* FAI37_22825: ATP-binding cassette domain-containing protein [K11963]
* FAI37_05625: ABC transporter substrate-binding protein [K12368]
* FAI37_17450: ABC transporter substrate-binding protein [K12368]
* FAI37_18425: ABC transporter substrate-binding protein [K12368]
* dppB (FAI37_05615): dipeptide ABC transporter permease DppB [K12369]
* dppC (FAI37_05610): dipeptide ABC transporter permease DppC [K12370]
* dppD (FAI37_05605): dipeptide ABC transporter ATP-binding protein [K12371]
* dppF (FAI37_05600): dipeptide ABC transporter ATP binding subunit DppF [K12372]
* FAI37_11930: type I secretion system permease/ATPase [K12541]
* FAI37_18610: type I secretion system permease/ATPase [K12541]
* gsiB (FAI37_22495): glutathione ABC transporter substrate-binding protein GsiB [K13889]
* gsiC (FAI37_22490): glutathione ABC transporter permease GsiC [K13890]
* gsiD (FAI37_22485): glutathione ABC transporter permease GsiD [K13891]
* gsiA (FAI37_22500): glutathione ABC transporter ATP-binding protein GsiA [K13892]
* FAI37_13950: ABC transporter substrate-binding protein [K13893]
* FAI37_13945: microcin C ABC transporter permease YejB [K13894]
* FAI37_13940: ABC transporter permease [K13895]
* yejF (FAI37_13935): microcin C ABC transporter ATP-binding protein YejF [K13896]
* tauA (FAI37_01920): taurine ABC transporter substrate-binding protein [K15551]
* tauC (FAI37_01910): taurine ABC transporter permease TauC [K15552]
* FAI37_21830: sulfonate ABC transporter substrate-binding protein [K15553]
* ssuC (FAI37_21840): aliphatic sulfonate ABC transporter permease SsuC [K15554]
* ssuB (FAI37_21845): aliphatic sulfonates ABC transporter ATP-binding protein [K15555; EC 7.6.2.14]
* FAI37_16365: ABC transporter substrate-binding protein [K15576]
* ntrB (FAI37_16370): nitrate ABC transporter, permease protein [K15577]
* FAI37_16375: ABC transporter ATP-binding protein [K15578; EC 7.3.2.4]
* oppA (FAI37_16505): oligopeptide ABC transporter substrate-binding protein OppA [K15580]
* FAI37_16945: peptide ABC transporter substrate-binding protein [K15580]
* FAI37_21635: oligopeptide ABC transporter substrate-binding protein OppA [K15580]
* oppB (FAI37_16510): oligopeptide ABC transporter permease OppB [K15581]
* oppC (FAI37_16515): oligopeptide ABC transporter permease OppC [K15582]
* FAI37_16520: ABC transporter ATP-binding protein [K15583]
* cydC (FAI37_22070): cysteine/glutathione ABC transporter ATP-binding protein/permease CydC [K16012]
* cydD (FAI37_22065): cysteine/glutathione ABC transporter permease/ATP-binding protein CydD [K16013]
* FAI37_12700: sugar ABC transporter substrate-binding protein [K17208]
* FAI37_12710: ABC transporter permease [K17209]
* FAI37_12705: sugar ABC transporter ATP-binding protein [K17210]
* FAI37_01475: SmdA family multidrug ABC transporter permease/ATP-binding protein [K18889]
* FAI37_01470: SmdB family multidrug efflux ABC transporter permease/ATP-binding protein [K18890]
* sapA (FAI37_16820): peptide ABC transporter substrate-binding protein SapA [K19226]
* sapB (FAI37_16815): peptide ABC transporter permease SapB [K19227]
* sapC (FAI37_16810): peptide ABC transporter permease SapC [K19228]
* sapD (FAI37_16805): peptide ABC transporter ATP-binding protein SapD [K19229]
* sapF (FAI37_16800): peptide ABC transporter ATP-binding protein SapF [K19230]
* FAI37_07235: sulfate ABC transporter substrate-binding protein [K23163]
* fepB (FAI37_00725): Fe2+-enterobactin ABC transporter substrate-binding protein [K23185]
* fepD (FAI37_00735): Fe(3+)-siderophore ABC transporter permease [K23186]
* fepG (FAI37_00740): iron-enterobactin ABC transporter permease [K23187]
* fepC (FAI37_00745): iron-enterobactin ABC transporter ATP-binding protein [K23188; EC 7.2.2.17, 7.2.2.-]
* fhuD (FAI37_02640): Fe(3+)-hydroxamate ABC transporter substrate-binding protein FhuD [K23227]
* fhuB (FAI37_02635): Fe(3+)-hydroxamate ABC transporter permease FhuB [K23228]
* ytfQ (FAI37_04270): galactofuranose ABC transporter substrate-binding protein YtfQ [K23508]
* yjfF (FAI37_04255): sugar ABC transporter permease YjfF [K23509]
* FAI37_04260: ABC transporter permease [K23509]

The pathway described above: ABC transporters - Enterobacter bugandensis
KEGG pathway ebg02010
Class: Environmental Information Processing > Membrane transport
